Organism: Lotus japonicus
Source: MapMan bin assignment (MapMan store resource 543)

Genes assigned to this bin (2):
- lotjagi1g1v0081000
- lotjagi6g1v0070300

MapMan bin: Phytohormone action > jasmonic acid > perception and signal transduction > receptor complex > component COI
Identifier: 11.7.2.1.1
Parent bin: Phytohormone action > jasmonic acid > perception and signal transduction > receptor complex
